One subsystem of AGORA2 Lactobacillus brevis KB290, a genome-scale metabolic model of Lactobacillus brevis KB290, version 2.01: 3 reactions and 3 genes.
Reactions are grouped by the subsystem they have in other AGORA2 strains.

- Water + L-Histidinol phosphate -> L-Histidinol + hydrogenphosphate in the cytoplasm. histidinol-phosphatase (EC 3.1.3.15), encoded by 1001583.3.2438_11.peg.
- 4-Imidazolone-5-propanoate + Water -> N-Formimidoyl-L-glutamate + proton in the cytoplasm. Imidazolonepropionase (EC 3.5.2.7), encoded by WP_011666828.1.
- Water + N-Formyl-L-aspartate <-> L-aspartate + Formate in the cytoplasm. N-Formyl-L-aspartate amidohydrolase, encoded by LVISKB_RS01165.

Genes: 1001583.3.2438_11.peg, WP_011666828.1, LVISKB_RS01165

Subsystem: Histidine metabolism